Lipid metabolism > glycerolipid biosynthesis > phosphatidylethanolamine > CDP-ethanolamine pathway > serine decarboxylase
Aquilegia oxysepala, MapMan bin assignment (PLAZA 5.0)

Identifier: 5.2.4.1.1
Parent bin: Lipid metabolism > glycerolipid biosynthesis > phosphatidylethanolamine > CDP-ethanolamine pathway

Genes assigned to this bin (1):
- Aqoxy5G02130
